Dimethylallyl diphosphate biosynthesis in Kribbella antibiotica

Class: Isoprenoid biosynthesis. Proteins placed by automatic annotation (unreviewed entries).

Sub-pathway: dimethylallyl diphosphate from (2E)-4-hydroxy-3-methylbutenyl diphosphate
Step 1 of 1: 4-hydroxy-3-methylbut-2-enyl diphosphate reductase (EC 1.17.7.4). Genes: ispH (E1263_06370, A0A4R4ZTK0)
  isopentenyl diphosphate + 2 oxidized [2Fe-2S]-[ferredoxin] + H2O = (2E)-4-hydroxy-3-methylbut-2-enyl diphosphate + 2 reduced [2Fe-2S]-[ferredoxin] + 2 H(+) [RHEA:24488]
  dimethylallyl diphosphate + 2 oxidized [2Fe-2S]-[ferredoxin] + H2O = (2E)-4-hydroxy-3-methylbut-2-enyl diphosphate + 2 reduced [2Fe-2S]-[ferredoxin] + 2 H(+) [RHEA:24825]
Step 1 of 1: 4-hydroxy-3-methylbut-2-enyl diphosphate reductase (EC 1.17.7.4). Genes: ispH (E1263_39260, A0A4R4YJN7), ispH (E1263_14270, A0A4R4ZLG6)
  dimethylallyl diphosphate + 2 oxidized [2Fe-2S]-[ferredoxin] + H2O = (2E)-4-hydroxy-3-methylbut-2-enyl diphosphate + 2 reduced [2Fe-2S]-[ferredoxin] + 2 H(+) [RHEA:24825]
  isopentenyl diphosphate + 2 oxidized [2Fe-2S]-[ferredoxin] + H2O = (2E)-4-hydroxy-3-methylbut-2-enyl diphosphate + 2 reduced [2Fe-2S]-[ferredoxin] + 2 H(+) [RHEA:24488]

Sub-pathway: dimethylallyl diphosphate from isopentenyl diphosphate
Step 1 of 1: isopentenyl-diphosphate Delta-isomerase (EC 5.3.3.2). Genes: idi (E1263_34090, A0A4V2YLQ5)
  isopentenyl diphosphate = dimethylallyl diphosphate [RHEA:23284]
